Serine biosynthesis in Dyella thiooxydans ATSB10

Genome GCF_001641285.1 (Gammaproteobacteria); 4 of 4 orthologous groups present.

- SerA, Phosphoglycerate dehydrogenase (COG0111; EC 1.1.1.95): ATSB10_RS09925 (WP_063672458.1, 410 aa), ATSB10_RS13610 (WP_063673312.1, 383 aa)
  (2R)-3-phosphoglycerate + NAD(+) = 3-phosphooxypyruvate + NADH + H(+)
- SerC, Phosphoserine aminotransferase (COG1932; EC 2.6.1.52): ATSB10_RS03165 (WP_063670400.1, 361 aa)
  (1) O-phospho-L-serine + 2-oxoglutarate = 3-phosphooxypyruvate + L-glutamate. (2) 4-(phosphooxy)-L-threonine + 2-oxoglutarate = (R)-3-hydroxy-2-oxo-4-phosphooxybutanoate + L-glutamate
- SerB, Phosphoserine phosphatase (COG0560; EC 3.1.3.3): ATSB10_RS05190 (WP_083966317.1, 212 aa), ATSB10_RS11885 (WP_063673014.1, 233 aa)
  (1) O-phospho-L-serine + H2O = L-serine + phosphate. (2) O-phospho-D-serine + H2O = D-serine + phosphate
- GlyA, Glycine/serine hydroxymethyltransferase (COG0112; EC 2.1.2.1): ATSB10_RS10695 (WP_063672697.1, 422 aa)
  (6R)-5,10-methylene-5,6,7,8-tetrahydrofolate + glycine + H2O = (6S)-5,6,7,8-tetrahydrofolate + L-serine
